RNA degradation - Chondrus crispus (carragheen)
KEGG pathway ccp03018
Organism: Chondrus crispus (carragheen) (Eukaryotes > Plants > Red algae > Florideophyceae)
Derived from the reference map by orthology, which does not show that the pathway is active here.
Only part of this genome's gene assignments is listed here.
Class: Genetic Information Processing > Folding, sorting and degradation

[Genes]
  CHC_T00009387001: pyrophosphate-fructose-6-phosphate 1-phosphotransferase [K00850; EC 2.7.1.11]
  CHC_T00008740001: Polyphosphate kinase (fragment) [K00937; EC 2.7.4.1]
  CHC_T00000588001: hypothetical protein [K00962; EC 2.7.7.8]
  CHC_T00007597001: hypothetical protein [K00962; EC 2.7.7.8]
  CHC_T00002278001: hypothetical protein [K01148; EC 3.1.13.4]
  CHC_T00008490001: enolase [K01689; EC 4.2.1.11]
  CHC_T00008696001: enolase [K01689; EC 4.2.1.11]
  CHC_T00009127001: enolase [K01689; EC 4.2.1.11]
  CHC_T00001061001: hypothetical protein [K03514; EC 2.7.7.19]
  CHC_T00010224001: ATP-dependent DNA helicase RecQ [K03654; EC 5.6.2.4]
  CHC_T00008003001: hypothetical protein [K04043]
  CHC_T00008986001: Chaperonine 60 [K04077; EC 5.6.1.7]
  CHC_T00010148001: Chaperonine 60 [K04077; EC 5.6.1.7]
  CHC_T00009354001: exosome component 1 Csl1 [K07573]
  CHC_T00003011001: hypothetical protein [K10643; EC 2.3.2.27]
  CHC_T00008824001: exosome component 4-like Rrp41-like [K11600]
  CHC_T00008945001: exosome component 4-like Rrp41-like [K11600]
  CHC_T00007271001: hypothetical protein [K12571; EC 3.1.13.4]
  CHC_T00010012001: exosome component 6 Mtr3 [K12587]
  CHC_T00010300001: exosome component 5 Rrp46 [K12590]
  CHC_T00009099001: exosome component 10 Rrp6 [K12591; EC 3.1.13.-]
  CHC_T00010189001: superkiller viralicidic activity 2-like 2, putative [K12598; EC 5.6.2.6]
  CHC_T00010115001: superkiller viralicidic activity 2-like W [K12599; EC 5.6.2.6]
  CHC_T00002326001: hypothetical protein [K12603; EC 3.1.13.4]
  CHC_T00004465001: hypothetical protein [K12604]
  CHC_T00004377001: hypothetical protein [K12607]
  CHC_T00007007001: hypothetical protein [K12613; EC 3.6.1.62]
  CHC_T00000427001: hypothetical protein [K12614; EC 5.6.2.7]
  CHC_T00005899001: hypothetical protein [K12621]
